EMBL GEMs Renibacterium salmoninarum ATCC 33209: Murein Biosynthesis
Organism: Renibacterium salmoninarum ATCC 33209
11 reactions and 4 genes.
The model file names no subsystems; reactions are grouped by the subsystem or pathway that their identifiers have in BiGG, VMH, KEGG or MetaCyc, so a group may be only a fragment of its pathway.

1. Murein D,D-carboxypeptidase (murein5p3p) (periplasm) (MDDCP5pp), EC 3.4.16.4
   H2O + Two linked disacharide pentapeptide and tripeptide murein units (uncrosslinked, middle of chain) → D-Alanine + Two linked disacharide tetrapeptide and tripeptide murein units (uncrosslinked, middle of chain)  (periplasm)
   Genes: WP_041684844.1

2. Murein L,D-carboxypeptidase (murein4p3p) (periplasm) (MLDCP2Bpp), EC 3.4.17.13
   H2O + Two linked disacharide tetrapeptide and tripeptide murein units (uncrosslinked, middle of chain) → D-Alanine + Two linked disacharide tripeptide murein units (uncrosslinked, middle of chain)  (periplasm)

3. Murein polymerizing transglycosylase (MPTG)
   2 Undecaprenyl-diphospho-N-acetylmuramoyl-(N-acetylglucosamine)-L-ala-D-glu-meso-2,6-diaminopimeloyl-D-ala-D-ala [cytosol] → 2 H+ [cytosol] + 2 Undecaprenyl diphosphate [cytosol] + Two linked disacharide pentapeptide murein units (uncrosslinked, middle of chain) [periplasm]
   Genes: WP_012246175.1 or WP_012246262.1

4. Murein crosslinking transpeptidase 1A:(A2pm->D-ala) (periplasm) (MCTP1App)
   Two linked disacharide pentapeptide murein units (uncrosslinked, middle of chain) → D-Alanine + Two disacharide linked murein units, pentapeptide crosslinked tetrapeptide (A2pm->D-ala) (middle of chain)  (periplasm)
   Genes: WP_012245637.1 or WP_012246175.1 or WP_012246262.1

5. Murein D,D-carboxypeptidase (murein5px4p) (periplasm) (MDDCP1pp), EC 3.4.16.4
   H2O + Two disacharide linked murein units, pentapeptide crosslinked tetrapeptide (A2pm->D-ala) (middle of chain) → D-Alanine + Two disacharide linked murein units, tetrapeptide corsslinked tetrapeptide (A2pm->D-ala) (middle of chain)  (periplasm)
   Genes: WP_041684844.1

6. Murein crosslinking transpeptidase 1B:(A2pm->A2pm) (periplasm) (MCTP1Bpp)
   Two linked disacharide pentapeptide murein units (uncrosslinked, middle of chain) → D-Alanyl-D-alanine + Two disacharide linked murein units, pentapeptide corsslinked tripeptide (A2pm->A2pm) (middle of chain)  (periplasm)
   Genes: WP_012245637.1 or WP_012246175.1 or WP_012246262.1

7. Murein D,D-carboxypeptidase (murein5p5p) (periplasm) (MDDCP3pp), EC 3.4.16.4
   H2O + Two linked disacharide pentapeptide murein units (uncrosslinked, middle of chain) → D-Alanine + Two linked disacharide pentapeptide and tetrapeptide murein units (uncrosslinked, middle of chain)  (periplasm)
   Genes: WP_041684844.1

8. Murein D,D-carboxypeptidase (murein5p4p) (periplasm) (MDDCP4pp), EC 3.4.16.4
   H2O + Two linked disacharide pentapeptide and tetrapeptide murein units (uncrosslinked, middle of chain) → D-Alanine + Two linked disacharide tetrapeptide murein units (uncrosslinked, middle of chain)  (periplasm)
   Genes: WP_041684844.1

9. Murein polymerizing transglycosylase 2 (three linked units) (MPTG2)
   Undecaprenyl-diphospho-N-acetylmuramoyl-(N-acetylglucosamine)-L-ala-D-glu-meso-2,6-diaminopimeloyl-D-ala-D-ala [cytosol] + Two linked disacharide pentapeptide murein units (uncrosslinked, middle of chain) [periplasm] → H+ [cytosol] + Undecaprenyl diphosphate [cytosol] + Three linked disacharide pentapeptide murein units (uncrosslinked, middle of chain) [periplasm]
   Genes: WP_012246175.1

10. Murein crosslinking transpeptidase 1A:(A2pm->D-ala) (periplasm) (MCTP2App)
   Three linked disacharide pentapeptide murein units (uncrosslinked, middle of chain) → 2 D-Alanine + Three disacharide linked murein units (pentapeptide crosslinked tetrapeptide (A2pm->D-ala) tetrapeptide corsslinked tetrapeptide (A2pm->D-ala)) (middle of chain)  (periplasm)
   Genes: WP_012245637.1 or WP_012246175.1 or WP_012246262.1

11. Murein D,D-carboxypeptidase (murein5px4px4p) (periplasm) (MDDCP2pp), EC 3.4.16.4
   H2O + Three disacharide linked murein units (pentapeptide crosslinked tetrapeptide (A2pm->D-ala) tetrapeptide corsslinked tetrapeptide (A2pm->D-ala)) (middle of chain) → D-Alanine + Three disacharide linked murein units (tetrapeptide crosslinked tetrapeptide (A2pm->D-ala) & tetrapeptide corsslinked tetrapeptide (A2pm->D-ala)) (middle of chain)  (periplasm)
   Genes: WP_041684844.1

Genes: WP_012245637.1, WP_012246175.1, WP_012246262.1, WP_041684844.1